Minicystis-rosea (paromita98/RECONSTRUCTION-OF-GENOME-SCALE-METABOLIC-MODEL): L-arginine biosynthesis IV (archaebacteria)
Organism: Minicystis rosea
5 reactions and 4 genes.

1. hydrogen-carbonate:L-glutamine amido-ligase (ADP-forming, carbamate-phosphorylating), EC 6.3.5.5, 2.7.2.9
   H2O + 2 ATP + L-Glutamine + H2CO3 -> 2 H+ + 2 ADP + Phosphate + L-Glutamate + Carbamoylphosphate  (cytosol)
   Genes: NZ_CP016211_1_13048264_13049361 and NZ_CP016211_1_13049392_13052574
   KEGG R00575; MetaNetX MNXR96485

2. Carbamoyl-phosphate:L-ornithine carbamoyltransferase, EC 2.1.3.3
   Carbamoylphosphate + Ornithine -> H+ + Phosphate + Citrulline  (cytosol)
   KEGG R01398; MetaNetX MNXR102137

3. L-Citrulline:L-aspartate ligase (AMP-forming), EC 6.3.4.5
   ATP + Citrulline + L-Aspartate -> 2 H+ + AMP + PPi + L-Argininosuccinate  (cytosol)
   Genes: NZ_CP016211_1_334368_335564
   MetaNetX MNXR95949

4. 2-(Nomega-L-arginino)succinate arginine-lyase (fumarate-forming), EC 4.3.2.1
   L-Argininosuccinate <-> Fumarate + L-Arginine  (cytosol)
   Genes: NZ_CP016211_1_339049_340221
   MetaNetX MNXR95948

5. rxn07456, EC 6.3.5.5, 2.7.2.9
   NH3 + 2 ATP + H2CO3 -> 2 H+ + 2 ADP + Phosphate + Carbamoylphosphate  (cytosol)
   Genes: NZ_CP016211_1_13048264_13049361 and NZ_CP016211_1_13049392_13052574
   KEGG R07641; MetaNetX MNXR96486